Methylglyoxal degradation in Facklamia languida CCUG 37842

Class: Secondary metabolite metabolism. Proteins placed by automatic annotation (unreviewed entries).

Sub-pathway: (R)-lactate from methylglyoxal
Step 2 of 2: hydroxyacylglutathione hydrolase (EC 3.1.2.6). Genes: gloB (HMPREF9708_00316, H3NHH7)
  an S-(2-hydroxyacyl)glutathione + H2O = a 2-hydroxy carboxylate + glutathione + H(+) [RHEA:21864]
